Aromatic amino acid biosynthesis in Sulfodiicoccus acidiphilus HS-1

Genome GCF_003967175.1 (Crenarchaeota); 17 of 23 orthologous groups present.

- AroGA, 3-deoxy-D-arabino-heptulosonate 7-phosphate (DAHP) synthase (COG2876; EC 2.5.1.54): HS1genome_RS01295 (WP_126449168.1, 330 aa)
  D-erythrose 4-phosphate + phosphoenolpyruvate + H2O = 7-phospho-2-dehydro-3-deoxy-D-arabino-heptonate + phosphate
- AroB, 3-dehydroquinate synthetase (COG0337; EC 4.2.3.4): HS1genome_RS01300 (WP_126449169.1, 346 aa)
  7-phospho-2-dehydro-3-deoxy-D-arabino-heptonate = 3-dehydroquinate + phosphate
- AroD, 3-dehydroquinate dehydratase (COG0710; EC 4.2.1.10): HS1genome_RS01325 (WP_126449174.1, 208 aa)
  3-dehydroquinate = 3-dehydroshikimate + H2O
- AroE, Shikimate 5-dehydrogenase (COG0169; EC 1.1.1.25): HS1genome_RS01305 (WP_126449170.1, 261 aa)
  shikimate + NADP(+) = 3-dehydroshikimate + NADPH + H(+)
- AroK2, Archaeal shikimate kinase (COG1685; EC 2.7.1.71): HS1genome_RS01315 (WP_126449172.1, 265 aa)
  shikimate + ATP = 3-phosphoshikimate + ADP + H(+)
- AroA, 5-enolpyruvylshikimate-3-phosphate synthase (COG0128; EC 2.5.1.19): HS1genome_RS01320 (WP_229768265.1, 408 aa)
  3-phosphoshikimate + phosphoenolpyruvate = 5-O-(1-carboxyvinyl)-3-phosphoshikimate + phosphate
- AroC, Chorismate synthase (COG0082; EC 4.2.3.5): HS1genome_RS01310 (WP_126449171.1, 392 aa)
  5-O-(1-carboxyvinyl)-3-phosphoshikimate = chorismate + phosphate
- PheA, Chorismate mutase (COG1605; EC 5.4.99.5): HS1genome_RS01290 (WP_126449167.1, 345 aa)
  chorismate = prephenate
- PheA2, Prephenate dehydratase (COG0077; EC 4.2.1.51): HS1genome_RS00360 (WP_229768032.1, 283 aa)
  prephenate + H(+) = 3-phenylpyruvate + CO2 + H2O
- TyrA, Prephenate dehydrogenase (COG0287; EC 1.3.1.12): HS1genome_RS01290 (WP_126449167.1, 345 aa)
  prephenate + NAD(+) = 3-(4-hydroxyphenyl)pyruvate + CO2 + NADH
- TrpE, Anthranilate/para-aminobenzoate synthases component I (COG0147): HS1genome_RS05605 (WP_126449958.1, 432 aa)
- PabA, Anthranilate/para-aminobenzoate synthase component II (glutamine amidotransferase) (COG0512): HS1genome_RS05610 (WP_126449959.1, 192 aa)
- TrpD, Anthranilate phosphoribosyltransferase glycosyltransferase domain (COG0547; EC 2.4.2.18): HS1genome_RS05595 (WP_126449956.1, 346 aa)
  N-(5-phospho-beta-D-ribosyl)anthranilate + diphosphate = 5-phospho-alpha-D-ribose 1-diphosphate + anthranilate
- TrpF, Phosphoribosylanthranilate isomerase (COG0135; EC 5.3.1.24): HS1genome_RS05600 (WP_158613725.1, 192 aa)
  N-(5-phospho-beta-D-ribosyl)anthranilate = 1-(2-carboxyphenylamino)-1-deoxy-D-ribulose 5-phosphate
- TrpC, Indole-3-glycerol phosphate synthase (COG0134; EC 4.1.1.48): HS1genome_RS05615 (WP_126449960.1, 249 aa)
  1-(2-carboxyphenylamino)-1-deoxy-D-ribulose 5-phosphate + H(+) = (1S,2R)-1-C-(indol-3-yl)glycerol 3-phosphate + CO2 + H2O
- TrpA, Tryptophan synthase alpha chain (COG0159; EC 4.2.1.20): HS1genome_RS05590 (WP_126449955.1, 242 aa)
  (1S,2R)-1-C-(indol-3-yl)glycerol 3-phosphate + L-serine = D-glyceraldehyde 3-phosphate + L-tryptophan + H2O
- TrpB2, Predicted alternative tryptophan synthase beta-subunit (paralog of TrpB) (COG1350; EC 4.2.1.20): HS1genome_RS05585 (WP_126449954.1, 424 aa)
  (1S,2R)-1-C-(indol-3-yl)glycerol 3-phosphate + L-serine = D-glyceraldehyde 3-phosphate + L-tryptophan + H2O
Not found in this genome: AroG1 (COG0722), AroG2 (COG3200), AroQ (COG0757), AroK (COG0703), AroH (COG4401), TrpB (COG0133)
